Pathway: Tryptophan metabolism - Glycine soja (wild soybean)
KEGG pathway gsj00380
Organism: Glycine soja (wild soybean) (Eukaryotes > Plants > Eudicots > Pea family)
The steps and any description are KEGG's general ones. This genome's genes are matched to them by orthology.
Class: Metabolism > Amino acid metabolism

Melatonin biosynthesis, plants, tryptophan => serotonin => melatonin (module M00936, partly present)
1) L-Tryptophan => Tryptamine. L-Tryptophan <=> Tryptamine + CO2 (R00685, EC 4.1.1.105, 4.1.1.28). Catalysed by aromatic-L-amino-acid/L-tryptophan decarboxylase: 114367137, 114387038, 114406968, 114418337.
2) Tryptamine => Serotonin. Reaction R12659. No gene is listed for this step.
3) Serotonin => N-Acetylserotonin. Acetyl-CoA + Serotonin <=> CoA + N-Acetylserotonin (R02911, EC 2.3.1.87). Catalysed by aralkylamine N-acetyltransferase: 114388175, 114396786, 114425700.
4) N-Acetylserotonin => Melatonin. S-Adenosyl-L-methionine + N-Acetylserotonin <=> S-Adenosyl-L-homocysteine + Melatonin (R03130, EC 2.1.1.4). Catalysed by caffeic acid 3-O-methyltransferase / acetylserotonin O-methyltransferase / flavone 3'-O-methyltransferase: 114400750, 114410222, 114415629, 114415631, 114415633, 114418253; acetylserotonin O-methyltransferase, plant: 114380137, 114380958, 114417234.

Further reactions
- 5-Hydroxy-L-tryptophan => Serotonin. 5-Hydroxy-L-tryptophan <=> Serotonin + CO2 (R02701, EC 4.1.1.28). Catalysed by aromatic-L-amino-acid/L-tryptophan decarboxylase: 114367137, 114387038, 114406968, 114418337.
- 3-Hydroxyanthranilate => Cinnavalininate. 2 3-Hydroxyanthranilate + 4 Oxygen <=> Cinnavalininate + 2 Superoxide + 2 Hydrogen peroxide + 2 H+ (R02670, EC 1.11.1.6). Catalysed by catalase: 114384499, 114393204, 114408510, 114414535.
- Indole-3-acetate => 2-Oxoindole-3-acetate. Indole-3-acetate + 2-Oxoglutarate + Oxygen <=> 2-Oxoindole-3-acetate + Succinate + CO2 (R12501, EC 1.14.11.-). Catalysed by 2-oxoglutarate-dependent dioxygenase: 114382247, 114382400, 114382828, 114418843.
- Indole-3-acetaldehyde => Indole-3-acetate. Indole-3-acetaldehyde + NAD+ + H2O <=> Indole-3-acetate + NADH + H+ (R02678, EC 1.2.1.3). Catalysed by aldehyde dehydrogenase (NAD+): 114372871, 114374306, 114375692, 114379111, 114380160, 114380766, 114381773, 114383616, 114386778, 114389384, 114393880, 114396613, 114409982, 114410409, 114415421, 114416464, 114420931, 114423167; aldehyde dehydrogenase family 7 member A1: 114367858, 114386830.
- Indolepyruvate => Indole-3-acetate. Indolepyruvate + NADPH + H+ + Oxygen <=> Indole-3-acetate + NADP+ + H2O + CO2 (R10181, EC 1.14.13.168). Catalysed by indole-3-pyruvate monooxygenase: 114367255, 114370372, 114372597, 114381843, 114384278, 114384638, 114393172, 114393240, 114399611, 114400661, 114402789, 114406984, 114407326, 114408246, 114408999, 114409080, 114410898, 114413584, 114414054, 114414171, 114414343, 114415106, 114418563, 114424524.
- (Indol-3-yl)acetamide => Indole-3-acetate. (Indol-3-yl)acetamide + H2O <=> Indole-3-acetate + Ammonia (R03096, EC 3.5.1.4). Catalysed by amidase: 114372223, 114403635, 114412849, 114421632.
- L-Tryptophan => Indolepyruvate. L-Tryptophan + Pyruvate <=> Indolepyruvate + L-Alanine (R10180, EC 2.6.1.99). Catalysed by L-tryptophan---pyruvate aminotransferase: 114380537, 114392876, 114400662, 114409858, 114411987, 114416422.
- 2-Oxoadipate => Glutaryl-CoA. 2-Oxoadipate + CoA + NAD+ <=> Glutaryl-CoA + CO2 + NADH + H+ (R01933, EC 1.2.1.-). Catalysed by dihydrolipoyl dehydrogenase: 114367743, 114388466, 114392256, 114394030, 114419928, 114419982; 2-oxoglutarate dehydrogenase E2 component (dihydrolipoamide succinyltransferase): 114384874, 114402408.
- Crotonoyl-CoA => (S)-3-Hydroxybutanoyl-CoA. (S)-3-Hydroxybutanoyl-CoA <=> Crotonoyl-CoA + H2O (R03026, EC 4.2.1.17). Catalysed by enoyl-CoA hydratase: 114419959.
- Acetoacetyl-CoA => Acetyl-CoA. 2 Acetyl-CoA <=> CoA + Acetoacetyl-CoA (R00238, EC 2.3.1.9). Catalysed by acetyl-CoA C-acetyltransferase: 114385080, 114392730, 114403775, 114420245.
- 5-Hydroxykynurenine => 5-Hydroxykynurenamine. 5-Hydroxykynurenamine + CO2 <=> 5-Hydroxykynurenine (R04909, EC 4.1.1.28). Catalysed by aromatic-L-amino-acid/L-tryptophan decarboxylase: 114367137, 114387038, 114406968, 114418337.
- 5-Hydroxyindoleacetaldehyde => 5-Hydroxyindoleacetate. 5-Hydroxyindoleacetaldehyde + NAD+ + H2O <=> 5-Hydroxyindoleacetate + H+ + NADH (R04903, EC 1.2.1.3). Catalysed by aldehyde dehydrogenase (NAD+): 114372871, 114374306, 114375692, 114379111, 114380160, 114380766, 114381773, 114383616, 114386778, 114389384, 114393880, 114396613, 114409982, 114410409, 114415421, 114416464, 114420931, 114423167; aldehyde dehydrogenase family 7 member A1: 114367858, 114386830.
